Organism: Malus domestica
Source: MapMan bin assignment (PLAZA 5.0)

GET3-recruitment component (2):
MD01G1131100, MD07G1179200

Component SGT2 (1):
MD15G1349900

MapMan bin: Protein translocation > endoplasmic reticulum > GET post-translational insertion system > GET4-GET5 scaffold subcomplex
Identifier: 23.3.2.3
Parent bin: Protein translocation > endoplasmic reticulum > GET post-translational insertion system
Child terms with annotated genes: Protein translocation > endoplasmic reticulum > GET post-translational insertion system > GET4-GET5 scaffold subcomplex > GET3-recruitment component GET4 (2); Protein translocation > endoplasmic reticulum > GET post-translational insertion system > GET4-GET5 scaffold subcomplex > component SGT2 (1)
